Tetrahydrofolate biosynthesis in Leptospira bandrabouensis

Class: Cofactor biosynthesis. Proteins placed by automatic annotation (unreviewed entries).

Sub-pathway: 7,8-dihydrofolate from 2-amino-4-hydroxy-6-hydroxymethyl-7,8-dihydropteridine diphosphate and 4-aminobenzoate
Step 1 of 2: dihydropteroate synthase (EC 2.5.1.15). Genes: folP (EHR08_05545, A0A6H3NYP7)
  (7,8-dihydropterin-6-yl)methyl diphosphate + 4-aminobenzoate = 7,8-dihydropteroate + diphosphate [RHEA:19949]

Not placed at a step:
Other members. Genes: folK (EHR08_03020, A0A6H3NR74)
